# Nucleotide metabolism > pyrimidines > catabolism > pseudouridine catabolic pathway > pseudouridine kinase (PUKI)

Organism: Arabidopsis thaliana
Source: MapMan bin assignment (PLAZA 5.0)

Genes assigned to this bin (1):
- AT1G49350 (pfkB-like carbohydrate kinase family protein)

Identifier: 6.2.4.7.1
Parent bin: Nucleotide metabolism > pyrimidines > catabolism > pseudouridine catabolic pathway
